# Alanine, aspartate and glutamate metabolism - Chlamydia buteonis
KEGG pathway cbue00250
Organism: Chlamydia buteonis (Prokaryotes > Bacteria > Chlamydiota > Chlamydia)
The steps and any description are KEGG's general ones. This genome's genes are matched to them by orthology.
Class: Metabolism > Amino acid metabolism

Reactions
L-Glutamine => D-Glucosamine 6-phosphate. L-Glutamine + D-Fructose 6-phosphate <=> L-Glutamate + D-Glucosamine 6-phosphate (R00768, EC 2.6.1.16). Catalysed by glutamine---fructose-6-phosphate transaminase (isomerizing): glmS (HBN95_01605).
L-Aspartate <=> Oxaloacetate. L-Aspartate + 2-Oxoglutarate <=> Oxaloacetate + L-Glutamate (R00355, EC 2.6.1.1). Catalysed by aspartate aminotransferase: HBN95_00445.
